Taurine biosynthesis in Poecilia reticulata

Class: Organosulfur biosynthesis. Proteins placed by automatic annotation (unreviewed entries).

Sub-pathway: hypotaurine from L-cysteine
Step 1 of 2: cysteine dioxygenase (EC 1.13.11.20). Genes: ENSPREG00000013161.1 (A0A3P9PCD5)
  L-cysteine + O2 = 3-sulfino-L-alanine + H(+) [RHEA:20441]
